AGORA2 Allobaculum stercoricanis DSM 13633: Tyrosine metabolism
Organism: Allobaculum stercoricanis DSM 13633
3 reactions and 6 genes.

1. prephenate dehydrogenase, EC 1.3.1.12
   NAD+ + Prephenate -> 3-(4-hydroxyphenyl)pyruvate + CO2 + NADH  (cytosol)
   Genes: ALLST_RS0100010

2. Tyrosine Transaminase, EC 2.6.1.1, 2.6.1.5, 2.6.1.57, 2.6.1.9
   2-Oxoglutarate + L-tyrosine <-> 3-(4-hydroxyphenyl)pyruvate + L-glutamate  (cytosol)
   Genes: (ALLST_RS0100035 or ALLST_RS0106325 or ALLST_RS0107820 or ALLST_RS0105305) or ALLST_RS0100035 or (ALLST_RS0102670 and unknown gene)

3. PrephenateNADP+ oxidoreductase(decarboxylating), EC 1.3.1.13
   NADP+ + Prephenate -> 3-(4-hydroxyphenyl)pyruvate + CO2 + NADPH  (cytosol)
   Genes: ALLST_RS0100010

Genes: ALLST_RS0100010, ALLST_RS0100035, ALLST_RS0106325, ALLST_RS0107820, ALLST_RS0105305, ALLST_RS0102670